Organism: Malus domestica
Source: MapMan bin assignment (PLAZA 5.0)

Essential co-factor components (20):
MD16G1002100 MD14G1189200 MD06G1085100 MD05G1278800 MD04G1234900 MD07G1240700 MD13G1060100 MD13G1005800 MD02G1283300 MD14G1106300 MD06G1183200 MD07G1048800 MD10G1226200 MD14G1162400 MD05G1244800 MD08G1159400 MD10G1257800 MD05G1278700 MD12G1158400 MD01G1173700

Regulatory co-factor components (14):
MD01G1223100 MD03G1086000 MD04G1005000 MD04G1143600 MD05G1254900 MD09G1112200 MD10G1151900 MD10G1235000 MD12G1157800 MD13G1086700 MD16G1086800 MD16G1087000 MD17G1102300 MD17G1216800

MapMan bin: RNA biosynthesis > organelle machinery > RNA polymerase activities > plastid-encoded RNA polymerase (PEP) complex
Identifier: 15.6.1.2
Parent bin: RNA biosynthesis > organelle machinery > RNA polymerase activities
Child terms with annotated genes: RNA biosynthesis > organelle machinery > RNA polymerase activities > plastid-encoded RNA polymerase (PEP) complex > essential co-factor components (20); RNA biosynthesis > organelle machinery > RNA polymerase activities > plastid-encoded RNA polymerase (PEP) complex > regulatory co-factor components (14)
